N(7)-methylguanine-tRNA biosynthesis in Gelidibacter sediminis

Class: tRNA modification. Proteins placed by automatic annotation (unreviewed entries).

Member: tRNA (guanine(46)-N(7))-methyltransferase (EC 2.1.1.33). Genes: trmB (BXY82_0538, A0A4R7Q8K8)
  guanosine(46) in tRNA + S-adenosyl-L-methionine = N(7)-methylguanosine(46) in tRNA + S-adenosyl-L-homocysteine [RHEA:42708]
